Butanoate metabolism in Pontibacillus chungwhensis BH030062

Class: Lipid metabolism. Proteins placed by automatic annotation (unreviewed entries).

Other members. Genes: N780_13885 (A0A0A2V103)
